EMBL GEMs Sphingorhabdus flavimaris SMR4y: Reactions with no subsystem
Organism: Sphingorhabdus flavimaris SMR4y
23 reactions and 16 genes.

1. Alcohol dehydrogenase (propanol) (ALCD3), EC 1.1.1.202
   NAD+ + 1-Propanol <=> H+ + NADH + Propanal  (cytosol)
   Genes: WP_089132980.1

2. Cystathionine b synthase (CYSTS_2)
   L-Homocysteine + L-Serine => H2O + L Cystathionine  (cytosol)

3. Cystathionine g lyase (CYSTGL_1)
   H2O + L Cystathionine => 2-Oxobutanoate + L-Cysteine + Ammonium  (cytosol)
   Genes: WP_089133036.1

4. SCYSSL (SCYSSL_1)
   2 Reduced glutathione + S-Sulfo-L-cysteine <=> L-Cysteine + Oxidized glutathione + H+ + Sulfite  (cytosol)

5. Biomass reaction (Growth)
   0.000215957 10-Formyltetrahydrofolate + 0.497466 L-Alanine + 0.000215957 S-Adenosyl-L-methionine + 0.286451 L-Arginine + 0.233442 L-Asparagine + 0.233442 L-Aspartate + 52.4155 ATP + 0.00504062 Calcium + 0.00504062 Chloride + 0.000557809 CoA + 9.68419e-05 Co2+ + 0.129292 CTP + 0.000686609 Cu2+ + 0.0886878 L-Cysteine + 0.0253397 DATP + 0.0261638 DCTP + 0.0261638 DGTP + 0.0253397 DTTP + 0.000215957 FAD + 0.00650293 Fe2+ + 0.00756142 Fe3+ + 0.254849 L-Glutamine + 0.254849 L-Glutamate + 0.59329 Glycine + 0.208303 GTP + 47.0666 H2O + 0.0917461 L-Histidine + 0.281354 L-Isoleucine + 0.189029 Potassium + 0.436303 L-Leucine + 0.332324 L-Lysine + 0.148832 L-Methionine + 0.00840103 Magnesium + 0.000215957 5,10-Methylenetetrahydrofolate + 0.000669178 Mn2+ + 9.68419e-05 Menaquinol 8 + 0.00177318 NAD+ + 0.000432883 NADP+ + 0.179414 L-Phenylalanine + 0.214074 L-Proline + 0.000215957 Pyridoxal 5'-phosphate + 0.000215957 Riboflavin + 0.208977 L-Serine + 0.004201 Sulfate + 0.000215957 5,6,7,8-Tetrahydrofolate + 0.000215957 Thiamine diphosphate + 0.245675 L-Threonine + 0.0550478 L-Tryptophan + 0.133541 L-Tyrosine + 0.0968419 Undecaprenyl-diphospho-N-acetylmuramoyl-(N-acetylglucosamine)-L-ala-D-glu-meso-2,6-diaminopimeloyl-D-ala-D-ala + 0.139553 UTP + 0.409798 L-Valine + 0.000330231 Zinc => 52.2462 ADP + 52.2462 H+ + 52.242 Phosphate + 0.749462 Diphosphate  (cytosol)

6. 3 hydroxyacyl CoA dehydratase  3 hydroxydodecanoyl CoA (ECOAH5_2)
   (S)-3-Hydroxydodecanoyl-CoA <=> H2O + Trans Dodec 2 enoyl CoA  (cytosol)
   Genes: WP_089133340.1 or WP_089133497.1

7. NAD(P)H-flavin oxidoreductase (FLDO), EC 1.5.1.39
   Reduced FMN + NADP+ => FMN + H+ + NADPH  (cytosol)
   Genes: WP_089133656.1

8. Glutaredoxin reductase (GRXR), EC 1.8.4.2
   Glutaredoxin (oxidized) + 2 Reduced glutathione => Glutaredoxin (reduced) + Oxidized glutathione  (cytosol)
   Genes: WP_089131899.1 or WP_089134426.1

9. Glutathione peroxidase (GTHPe_1)
   Oxidized glutathione + 2 H2O <=> 2 Reduced glutathione + Hydrogen peroxide  (extracellular space)
   Genes: WP_089132625.1

10. 3 hydroxyacyl CoA dehydrogenase  acetoacetyl CoA (HACD1_2)
   Acetoacetyl-CoA + H+ + NADH <=> NAD+ + S 3 Hydroxybutyryl CoA  (cytosol)
   Genes: WP_089133243.1

11. 3 hydroxyacyl CoA dehydratase  3 hydroxybutanoyl CoA (ECOAH1_2)
   S 3 Hydroxybutyryl CoA <=> Crotonoyl-CoA + H2O  (cytosol)
   Genes: WP_089133340.1 or WP_089133497.1

12. 3-ketoacyl-CoA thiolase (KAT2), EC 2.3.1.9
   3-Oxohexanoyl-CoA + CoA => Acetyl-CoA + Butanoyl-CoA  (cytosol)
   Genes: WP_089132296.1 or WP_089133953.1

13. Hydroxymethylglutaryl CoA synthase (ir) (HMGCOASi), EC 2.3.3.10
   Acetoacetyl-CoA + Acetyl-CoA + H2O => CoA + H+ + Hydroxymethylglutaryl CoA  (cytosol)

14. 3-ketoacyl-CoA thiolase (KAT3), EC 2.3.1.9
   3-Oxooctanoyl-CoA + CoA => Acetyl-CoA + Hexanoyl-CoA (n-C6:0CoA)  (cytosol)
   Genes: WP_089133953.1

15. 3-ketoacyl-CoA thiolase (KAT4), EC 2.3.1.9
   3-Oxodecanoyl-CoA + CoA => Acetyl-CoA + Octanoyl-CoA (n-C8:0CoA)  (cytosol)
   Genes: WP_089133953.1

16. 3-ketoacyl-CoA thiolase (KAT5), EC 2.3.1.9
   3-Oxododecanoyl-CoA + CoA => Acetyl-CoA + Decanoyl-CoA (n-C10:0CoA)  (cytosol)
   Genes: WP_089133953.1

17. 3-ketoacyl-CoA thiolase (KAT6), EC 2.3.1.9
   3-Oxotetradecanoyl-CoA + CoA => Acetyl-CoA + Dodecanoyl-CoA (n-C12:0CoA)  (cytosol)
   Genes: WP_089133953.1

18. 3-ketoacyl-CoA thiolase (KAT7), EC 2.3.1.9
   3-Oxohexadecanoyl-CoA + CoA => Acetyl-CoA + Tetradecanoyl-CoA (n-C14:0CoA)  (cytosol)
   Genes: WP_089133953.1

19. OP4ENH3, EC 4.2.1.80
   H2O + 2-Oxopent-4-enoate => 4-Hydroxy-2-oxopentanoate  (cytosol)
   Genes: WP_089133695.1

20. HOPNTAL3, EC 4.1.3.39
   4-Hydroxy-2-oxopentanoate => Acetaldehyde + Pyruvate  (cytosol)
   Genes: WP_089133693.1

21. Phosphoglycerate kinase (PGK_1)
   3-Phospho-D-glyceroyl phosphate + ADP <=> 3-Phospho-D-glycerate + ATP  (cytosol)
   Genes: WP_089132679.1

22. Phosphoglycerate mutase (PGM_1), EC 5.4.2.12
   3-Phospho-D-glycerate <=> D-Glycerate 2-phosphate  (cytosol)
   Genes: WP_089132208.1

23. Succinyldiaminopimelate transaminase (SDPTAi), EC 2.6.1.17
   L-Glutamate + N-Succinyl-2-L-amino-6-oxoheptanedioate => 2-Oxoglutarate + N-Succinyl-LL-2,6-diaminoheptanedioate  (cytosol)
   Genes: WP_089132339.1

Genes: WP_089132980.1, WP_089133036.1, WP_089133340.1, WP_089133497.1, WP_089133656.1, WP_089131899.1, WP_089134426.1, WP_089132625.1, WP_089133243.1, WP_089133693.1, WP_089132296.1, WP_089133953.1, WP_089133695.1, WP_089132679.1, WP_089132208.1, WP_089132339.1